MapMan bin: Cell wall organisation > cutin and suberin > cuticular lipid formation > alkane-forming pathway > CER1-CER3 alkane-forming complex > electron supply module > electron shuttle hemoprotein (Cyt-b5)
Species: Oryza sativa ssp. japonica
Database: MapMan bin assignment (PLAZA 5.0)
Identifier: 21.9.1.7.1.3.2
Parent bin: Cell wall organisation > cutin and suberin > cuticular lipid formation > alkane-forming pathway > CER1-CER3 alkane-forming complex > electron supply module

Genes assigned to this bin (5):
LOC4323846, LOC4330160, LOC4337583, LOC4349127, LOC4351805
